Organism: Clunio marinus. Proteins placed by automatic annotation (unreviewed entries).

Member: deoxyhypusine monooxygenase (EC 1.14.99.29). Genes: CLUMA_CG011561 (A0A1J1IGM7)
  [eIF5A protein]-deoxyhypusine + AH2 + O2 = [eIF5A protein]-hypusine + A + H2O [RHEA:14101]

Pathway: eIF5A hypusination (protein modification) in Clunio marinus.
